One subsystem of 138851.4 (emmamglass/ProbioticsAndWomensHealth), a genome-scale metabolic model of Treponema parvum: 7 reactions and 8 genes.
The model file names no subsystems; reactions are grouped by the subsystem or pathway that their identifiers have in BiGG, VMH, KEGG or MetaCyc, so a group may be only a fragment of its pathway.
The model names genes by KEGG entries, such as lacy:A4V08_25745. These are probably homologs, not this organism's own genes.

- Glyceraldehyde3-phosphate + Glycerone-phosphate <-> D-fructose-1,6-bisphosphate in the cytosol. Fructose-Bisphosphate Aldolase, Putative (EC 4.1.2.13), encoded by lacy:A4V08_25745 or tbe:Trebr_0942.
- ATP + D-fructose-6-phosphate <-> ADP + H+ + D-fructose-1,6-bisphosphate in the cytosol. Phosphofructokinase (EC 2.7.1.11), encoded by tbe:Trebr_2519 or tsu:Tresu_2204.
- H2O + D-fructose-1,6-bisphosphate <-> Phosphate + D-fructose-6-phosphate in the cytosol. Fructose-1,6-Bisphosphatase, Putative / D-Fructose-1,6-Bisphosphate 1-Phosphohydrolase, Putative / Fbpase, Putative (EC 3.1.3.11), encoded by rho:RHOM_05355.
- S-Formylglutathione + H2O <-> GSH + Formate + H+ in the cytosol. S-FORMYLGLUTATHIONE-HYDROLASE-RXN (EC 3.1.2.12), encoded by nmj:NM96_05835.
- NADP + Formate -> NADPH + CO2 in the cytosol. Formate dehydrogenase (NADP+) (EC 1.17.1.10, 1.2.1.43), encoded by dsa:Desal_1735.
- H4MPT + L-Serine <-> 5,10-Methylenetetrahydromethanopterin + H2O + Glycine in the cytosol. 5,10-methylenetetrahydromethanopterin:glycine hydroxymethyltransferase (EC 2.1.2.-, 2.1.2.1), encoded by tsu:Tresu_1775.
- Formaldehyde + H4MPT <-> H2O + 5,10-Methylenetetrahydromethanopterin in the cytosol. rxn07847 (EC 4.2.1.147, 4.3.-.-), no gene assigned.

Subsystem: Methane metabolism